# Amino acid metabolism > aspartate group amino acid biosynthesis > aspartate-derived amino acids > methionine > transsulfuration pathway > cystathionine beta-lyase

Organism: Manihot esculenta
Source: MapMan bin assignment (MapMan store resource 540)

Genes assigned to this bin (2):
- LOC110600032 (cystathionine beta-lyase, chloroplastic)
- LOC110622596 (cystathionine beta-lyase, chloroplastic)

Identifier: 4.2.2.6.1.2
Parent bin: Amino acid metabolism > aspartate group amino acid biosynthesis > aspartate-derived amino acids > methionine > transsulfuration pathway
